ABC transporters - Bradyrhizobium lupini
KEGG pathway blup02010
Organism: Bradyrhizobium lupini (Prokaryotes > Bacteria > Alphaproteobacteria > Bradyrhizobium)
The steps and any description are KEGG's general ones. This genome's genes are matched to them by orthology.
Only part of this genome's gene assignments is listed here.
Class: Environmental Information Processing > Membrane transport

[Interactions and regulation (reference wiring, genes placed by orthology)]
* Sulfate/Thiosulfate is linked to cysT (relation type not given).
* Orthophosphate is linked to the complex of pstA + pstC + pstS (relation type not given).
* Nitrate/Nitrite/Cyanate is linked to ntrB (relation type not given).
* Orthophosphoric monoester is linked to the complex of phnC + phnE + phnD (relation type not given).
* Alkanesulfonate is linked to AB3L03_18840 [ssuA]/AB3L03_24760 [ssuA] (relation type not given).
* L-Glutamate/L-Aspartate is linked to the complex of AB3L03_22080 [gltJ] + AB3L03_03645 [gltI] (relation type not given).
* Lipo-oligosaccharide is linked to nodI (relation type not given).
* Lipopolysaccharide is linked to the complex of lptB + lptG + lptF (relation type not given).
* Heme is linked to the complex of ccmA + ccmB (relation type not given).
* L-Valine/L-Leucine/L-Isoleucine is linked to the complex of AB3L03_02870 [livF]/AB3L03_03505 [livF] + AB3L03_19255 [livG] + AB3L03_15625 [livM]/AB3L03_27130 [livM] + AB3L03_01395 [livK] group (AB3L03_01395 [livK], AB3L03_02865 [livK], AB3L03_03790 [livK], AB3L03_05190 [livK], AB3L03_10475 [livK], AB3L03_14250 [livK], AB3L03_15615 [livK], AB3L03_15920 [livK], AB3L03_16010 [livK], AB3L03_16485 [livK], AB3L03_19635 [livK], AB3L03_25030 [livK]) (relation type not given).
* D-Glucose/D-Mannose is linked to AB3L03_36310 [gtsA] (relation type not given).
* AI-2/D-Ribose/D-Xylose is linked to the complex of AB3L03_05285 [rbsC] + AB3L03_05295 [rbsB]/AB3L03_36085 [rbsB] (relation type not given).
* D-Galactofuranose is linked to the complex of ytfQ + yjfF (relation type not given).
* sn-Glycerol 3-phosphate is linked to the complex of AB3L03_04260 [ugpA] + ugpB (relation type not given).

[Genes]
* AB3L03_19255: ATP-binding cassette domain-containing protein [K01995]
* AB3L03_02870: ABC transporter ATP-binding protein [K01996]
* AB3L03_03505: ABC transporter ATP-binding protein [K01996]
* AB3L03_15625: branched-chain amino acid ABC transporter permease [K01998]
* AB3L03_27130: branched-chain amino acid ABC transporter permease [K01998]
* AB3L03_01395: ABC transporter substrate-binding protein [K01999]
* AB3L03_02865: ABC transporter substrate-binding protein [K01999]
* AB3L03_03790: ABC transporter substrate-binding protein [K01999]
* AB3L03_05190: ABC transporter substrate-binding protein [K01999]
* AB3L03_10475: ABC transporter substrate-binding protein [K01999]
* AB3L03_14250: ABC transporter substrate-binding protein [K01999]
* AB3L03_15615: ABC transporter substrate-binding protein [K01999]
* AB3L03_15920: ABC transporter substrate-binding protein [K01999]
* AB3L03_16010: ABC transporter substrate-binding protein [K01999]
* AB3L03_16485: substrate-binding domain-containing protein [K01999]
* AB3L03_19635: ABC transporter substrate-binding protein [K01999]
* AB3L03_25030: ABC transporter substrate-binding protein [K01999]
* pstC (AB3L03_15460): phosphate transport system permease protein [K02037]
* pstA (AB3L03_15455): phosphate transport system permease protein [K02038]
* pstS (AB3L03_15465): phosphate transport system substrate-binding protein [K02040]
* phnC (AB3L03_20345): phosphonate transport system ATP-binding protein [K02041; EC 7.3.2.2]
* phnE (AB3L03_20355): phosphonate transport system permease protein [K02042]
* phnE (AB3L03_20360): phosphonate transport system permease protein [K02042]
* phnD (AB3L03_20350): phosphonate transport system substrate-binding protein [K02044]
* cysT (AB3L03_13615): sulfate/thiosulfate transport system permease protein [K02046]
* ccmA (AB3L03_18460): heme exporter protein A [K02193; EC 7.6.2.5]
* ccmB (AB3L03_18455): heme exporter protein B [K02194]
* ccmD (AB3L03_18445): heme exporter protein D [K02196]
* ugpB (AB3L03_15725): sn-glycerol 3-phosphate transport system substrate-binding protein [K05813]
* ugpB (AB3L03_17150): sn-glycerol 3-phosphate transport system substrate-binding protein [K05813]
* AB3L03_04260: carbohydrate ABC transporter permease [K05814]
* lptB (AB3L03_17205): lipopolysaccharide export system ATP-binding protein [K06861; EC 7.5.2.5]
* lptF (AB3L03_02425): lipopolysaccharide export system permease protein [K07091]
* nodI (AB3L03_11555): lipooligosaccharide transport system ATP-binding protein [K09695]
* ftsE (AB3L03_21350): cell division transport system ATP-binding protein [K09812]
* AB3L03_03645: amino acid ABC transporter substrate-binding protein [K10001]
* AB3L03_22080: amino acid ABC transporter permease [K10003]
* AB3L03_05295: sugar ABC transporter substrate-binding protein [K10439]
* AB3L03_36085: sugar ABC transporter substrate-binding protein [K10439]
* AB3L03_05285: ABC transporter permease [K10440]
* chvE (AB3L03_05655): putative multiple sugar transport system substrate-binding protein [K10546]
* mmsB (AB3L03_05645): putative multiple sugar transport system permease protein [K10547]
* mmsA (AB3L03_05650): putative multiple sugar transport system ATP-binding protein [K10548; EC 7.5.2.-]
* lptG (AB3L03_02430): lipopolysaccharide export system permease protein [K11720]
* AB3L03_04435: type I secretion system permease/ATPase [K12536]
* AB3L03_13905: microcin C ABC transporter permease YejB [K13894]
* AB3L03_18840: ABC transporter substrate-binding protein [K15553]
* AB3L03_24760: sulfonate ABC transporter substrate-binding protein [K15553]
* ntrB (AB3L03_07550): nitrate/nitrite transport system permease protein [K15577]
* AB3L03_36310: ABC transporter substrate-binding protein [K17315]
* ytfQ (AB3L03_05695): galactofuranose transport system substrate-binding protein [K23508]
* yjfF (AB3L03_05680): galactofuranose ABC transporter, permease protein YjfF [K23509]
